One subsystem of EMBL GEMs Psychroflexus torquis ATCC 700755, a genome-scale metabolic model of Psychroflexus torquis ATCC 700755: 11 reactions and 13 genes.
The model file names no subsystems; reactions are grouped by the subsystem or pathway that their identifiers have in BiGG, VMH, KEGG or MetaCyc, so a group may be only a fragment of its pathway.

reaction | equation | compartment | EC | gene rule | PMID
Oxoglutarate dehydrogenase (dihydrolipoamide S-succinyltransferase) | CoA + S Succinyldihydrolipoamide -> Succinyl-CoA + Dihydrolipoamide | cytosol | 2.3.1.61 | WP_015024779.1 or WP_015025395.1 | -
Succinyl-CoA synthetase (ADP-forming) | ATP + CoA + Succinate <-> ADP + Phosphate + Succinyl-CoA | cytosol | 6.2.1.5 | WP_015025322.1 and WP_015025978.1 | -
Fumarase | Fumarate + H2O <-> L-Malate | cytosol | 4.2.1.2 | WP_015023149.1 | -
Malate dehydrogenase | L-Malate + NAD+ <-> H+ + NADH + Oxaloacetate | cytosol | 1.1.1.37 | WP_015024941.1 | -
Citrate synthase | Acetyl-CoA + H2O + Oxaloacetate -> Citrate + CoA + H+ | cytosol | 2.3.3.3 | WP_015023570.1 | -
Aconitase | Citrate <-> Isocitrate | cytosol | 4.2.1.3 | WP_015025276.1 or WP_015025929.1 | -
Aconitase (half-reaction B, Isocitrate hydro-lyase) | Cis-Aconitate + H2O <-> Isocitrate | cytosol | 4.2.1.3 | WP_015025929.1 | -
Isocitrate dehydrogenase (NADP) | Isocitrate + NADP+ <-> 2-Oxoglutarate + CO2 + NADPH | cytosol | 1.1.1.42 | WP_015025532.1 | -
2-Oxogluterate dehydrogenase | 2-Oxoglutarate + CoA + NAD+ -> CO2 + NADH + Succinyl-CoA | cytosol | 2.3.1.61 | WP_015024778.1 and WP_015024779.1 and WP_015025540.1 | -
2 oxoglutarate decarboxylase | 2-Oxoglutarate + H+ -> CO2 + Succinic semialdehyde | cytosol | 4.1.1.71 | WP_015023099.1 | -
Aconitase (half-reaction A, Citrate hydro-lyase) | Citrate <-> Cis-Aconitate + H2O | cytosol | 4.2.1.3 | WP_015025929.1 | -

Subsystem: Citric Acid Cycle